Isoprenoid biosynthesis in Desulfolithobacter dissulfuricans GF1

Genome GCF_025998535.1 (Thermodesulfobacteriota); 10 of 18 orthologous groups present.

- GlpA, Glycerol-3-phosphate dehydrogenase (COG0578; EC 1.1.5.3): GF1_RS02435 (WP_267928040.1, 525 aa)
- GpsA, Glycerol-3-phosphate dehydrogenase (COG0240; EC 1.1.1.94): GF1_RS15310 (WP_267927425.1, 343 aa)
- Idi, Isopentenyldiphosphate isomerase (COG1443; EC 5.3.3.2): GF1_RS01720 (WP_267927902.1, 176 aa)
- Dxr, 1-deoxy-D-xylulose 5-phosphate reductoisomerase (COG0743; EC 1.1.1.267): GF1_RS11385 (WP_267926675.1, 390 aa)
- IspA, Geranylgeranyl pyrophosphate synthase (COG0142; EC 2.5.1.10): GF1_RS00975 (WP_267927760.1, 337 aa), GF1_RS13460 (WP_267927071.1, 298 aa)
- IspD, 2-C-methyl-D-erythritol 4-phosphate cytidylyltransferase (COG1211; EC 2.7.7.60): GF1_RS13065 (WP_267926990.1, 415 aa)
- IspE, 4-diphosphocytidyl-2-C-methyl-D-erythritol 2-phosphate synthase (COG1947; EC 2.7.1.148): GF1_RS06485 (WP_267928812.1, 313 aa)
- IspF, 2-C-methyl-D-erythritol 2,4-cyclodiphosphate synthase (COG0245; EC 4.6.1.12): GF1_RS13065 (WP_267926990.1, 415 aa)
- IspG, 4-hydroxy-3-methylbut-2-enyl diphosphate synthase IspG/GcpE (COG0821; EC 1.17.7.1;EC 1.17.7.3): GF1_RS11370 (WP_267926672.1, 362 aa)
- IspH, 4-Hydroxy-3-methylbut-2-enyl diphosphate reductase IspH (COG0761; EC 1.17.7.4): GF1_RS13465 (WP_267927072.1, 315 aa)
Not found in this genome: DAK1 (COG2376), GldA (COG0371), PksG (COG3425), HMG1 (COG1257), ERG12 (COG1577), ERG8 (COG3890), MVD1 (COG3407), LldD (COG1304)
